TRNA-queuosine biosynthesis in Sphingobacterium paludis

Class: tRNA modification. Proteins placed by automatic annotation (unreviewed entries).

Member: tRNA-guanosine(34) preQ1 transglycosylase (EC 2.4.2.29). Genes: tgt (B0I21_102158, A0A4R7D6L7)
  7-aminomethyl-7-carbaguanine + guanosine(34) in tRNA = 7-aminomethyl-7-carbaguanosine(34) in tRNA + guanine [RHEA:24104]
Member: S-adenosylmethionine:tRNA ribosyltransferase-isomerase (EC 2.4.99.17). Genes: queA (B0I21_101189, A0A4R7DB25)
  7-aminomethyl-7-carbaguanosine(34) in tRNA + S-adenosyl-L-methionine = epoxyqueuosine(34) in tRNA + adenine + L-methionine + 2 H(+) [RHEA:32155]
Member: epoxyqueuosine reductase (EC 1.17.99.6). Genes: queH (B0I21_102256, A0A4R7D4E2)
  epoxyqueuosine(34) in tRNA + AH2 = queuosine(34) in tRNA + A + H2O [RHEA:32159]
